# Naphthalene degradation - Fannyhessea vaginae
KEGG pathway fvg00626
Organism: Fannyhessea vaginae (Prokaryotes > Bacteria > Actinomycetota > Fannyhessea)
Projected from a reference pathway through KEGG orthologs, so not all of it need apply to this organism.
Class: Metabolism > Xenobiotics biodegradation and metabolism

Reactions
1-Hydroxymethylnaphthalene => 1-Naphthaldehyde. 1-Hydroxymethylnaphthalene + NAD+ <=> 1-Naphthaldehyde + NADH + H+ (R06917, EC 1.1.1.1). Catalysed by acetaldehyde dehydrogenase / alcohol dehydrogenase: adhE (I6G91_01185).
(2-Naphthyl)methanol => 2-Naphthaldehyde. (2-Naphthyl)methanol + NAD+ <=> 2-Naphthaldehyde + NADH + H+ (R06927, EC 1.1.1.1). Catalysed by acetaldehyde dehydrogenase / alcohol dehydrogenase: adhE.
